Vitamin B2 metabolism in Escherichia coli ERR2221221
Subsystem of AGORA2 Escherichia coli ERR2221221, a genome-scale metabolic model of Escherichia coli ERR2221221, version 2.01. It holds 13 reactions and 13 genes.

1. 3,4-Dihydroxy-2-butanone-4-phosphate synthase, EC 4.1.99.12
   D-ribulose 5-phosphate(2-) → 3,4-dihydroxy-2-butanone 4-phosphate + Formate + proton  (cytosol)
   Genes: ERR2221221.contigs.RAST.CDS.1432 and ERR2221221.contigs.RAST.CDS.3354
   MetaNetX MNXR26412

2. riboflavin synthase, EC 2.5.1.9
   4-(1-D-Ribitylamino)-5-aminouracil + 3,4-dihydroxy-2-butanone 4-phosphate → 6,7-Dimethyl-8-(1-D-ribityl)lumazine + 2 Water + hydrogenphosphate  (cytosol)
   Genes: ERR2221221.contigs.RAST.CDS.2698
   MetaNetX MNXR82301

3. riboflavin synthase, EC 2.5.1.9
   2 6,7-Dimethyl-8-(1-D-ribityl)lumazine → 4-(1-D-Ribitylamino)-5-aminouracil + Riboflavin  (cytosol)
   Genes: ERR2221221.contigs.RAST.CDS.3976
   MetaNetX MNXR84099

4. Riboflavin Kinase, EC 2.7.1.26
   ATP + Riboflavin → ADP + FMN + proton  (cytosol)
   Genes: ERR2221221.contigs.RAST.CDS.2148 and ERR2221221.contigs.RAST.CDS.2148
   KEGG R00549; MetaNetX MNXR103429

5. FMN Adenylyltransferase, EC 2.7.7.2
   ATP + FMN + proton → Flavin adenine dinucleotide oxidized + Diphosphate  (cytosol)
   Genes: ERR2221221.contigs.RAST.CDS.2148 and ERR2221221.contigs.RAST.CDS.2148
   Rhea 17240; KEGG R00161; MetaNetX MNXR95501

6. FMN reductase, EC 1.5.1.29
   FMN + proton + Nicotinamide adenine dinucleotide - reduced → Reduced FMN + Nicotinamide adenine dinucleotide  (cytosol)
   Genes: ERR2221221.contigs.RAST.CDS.1334
   MetaNetX MNXR69003

7. Ferroxidase, EC 1.16.3.1
   4 Fe2+ + 4 proton + O2 → 4 Fe3+ + 2 Water  (cytosol)
   Genes: ERR2221221.contigs.RAST.CDS.1639
   MetaNetX MNXR2250

8. GTP cyclohydrolase II, EC 3.5.4.25
   GTP + 3 Water → 2,5-Diamino-6-hydroxy-4-(5-phosphoribosylamino)-pyrimidine + Formate + 2 proton + Diphosphate  (cytosol)
   Genes: ERR2221221.contigs.RAST.CDS.1432
   MetaNetX MNXR2835

9. diaminohydroxyphosphoribosylaminopyrimidine deaminase, EC 3.5.4.26
   2,5-Diamino-6-hydroxy-4-(5-phosphoribosylamino)-pyrimidine + Water + proton → 5-Amino-6-(5-phosphoribosylamino)uracil + Ammonium  (cytosol)
   Genes: ERR2221221.contigs.RAST.CDS.2697 and ERR2221221.contigs.RAST.CDS.2697
   MetaNetX MNXR82287

10. 5-amino-6-(5-phosphoribosylamino)uracil reductase, EC 1.1.1.193
   5-Amino-6-(5-phosphoribosylamino)uracil + proton + Nicotinamide adenine dinucleotide phosphate - reduced → 5-Amino-6-(5-phosphoribitylamino)uracil + Nicotinamide adenine dinucleotide phosphate  (cytosol)
   Genes: ERR2221221.contigs.RAST.CDS.2697
   MetaNetX MNXR745

11. pyrimidine phosphatase, EC 3.1.3.-
   5-Amino-6-(5-phosphoribitylamino)uracil + Water → 4-(1-D-Ribitylamino)-5-aminouracil + hydrogenphosphate  (cytosol)
   MetaNetX MNXR4352

12. GTP diphosphokinase, EC 2.7.6.5
   ATP + GTP → AMP + Guanosine 3-diphosphate 5-triphosphate + proton  (cytosol)
   Genes: ERR2221221.contigs.RAST.CDS.3066 or ERR2221221.contigs.RAST.CDS.545
   MetaNetX MNXR69192

13. 5-Nucleotidase (dTMP), EC 3.1.3.35, 3.1.3.5, 3.1.3.89
   Water + NMN → hydrogenphosphate + N-Ribosylnicotinamide  (cytosol)
   Genes: (ERR2221221.contigs.RAST.CDS.2768 or ERR2221221.contigs.RAST.CDS.1082) or ERR2221221.contigs.RAST.CDS.2464
   MetaNetX MNXR15016